# Methane metabolism - Borreliella burgdorferi ZS7
KEGG pathway bbz00680
Organism: Borreliella burgdorferi ZS7 (Prokaryotes > Bacteria > Spirochaetota > Borreliella)
Genes are placed on KEGG's reference pathway by orthology. The organism may not use every step.
Class: Metabolism > Energy metabolism

## Formaldehyde assimilation, ribulose monophosphate pathway (module M00345, partly present)
1. D-Ribulose 5-phosphate + Formaldehyde => D-arabino-Hex-3-ulose 6-phosphate. Reaction R05338. No gene is listed for this step.
2. D-arabino-Hex-3-ulose 6-phosphate => D-Fructose 6-phosphate. Reaction R05339. No gene is listed for this step.
3. D-Fructose 6-phosphate => D-Fructose 1,6-bisphosphate. ATP + D-Fructose 6-phosphate <=> ADP + D-Fructose 1,6-bisphosphate (R00756, EC 2.7.1.11). Catalysed by 6-phosphofructokinase 1: BbuZS7_0751.
4. D-Fructose 1,6-bisphosphate <=> D-Glyceraldehyde 3-phosphate. D-Fructose 1,6-bisphosphate <=> Glycerone phosphate + D-Glyceraldehyde 3-phosphate (R01068, EC 4.1.2.13). Catalysed by fructose-bisphosphate aldolase, class II: fbaA (BbuZS7_0451).

## Further reactions
* Glycine => L-Serine. 5,10-Methylenetetrahydrofolate + Glycine + H2O <=> Tetrahydrofolate + L-Serine (R00945, EC 2.1.2.1). Catalysed by glycine hydroxymethyltransferase: glyA (BbuZS7_0615).
* 2-Phospho-D-glycerate <=> Phosphoenolpyruvate. 2-Phospho-D-glycerate <=> Phosphoenolpyruvate + H2O (R00658, EC 4.2.1.11). Catalysed by enolase 1/2/3: eno (BbuZS7_0341).
* Acetate <=> Acetyl phosphate. ATP + Acetate <=> ADP + Acetyl phosphate (R00315, EC 2.7.2.1). Catalysed by acetate kinase: ackA (BbuZS7_0641).
* Acetyl phosphate <=> Acetyl-CoA. Acetyl-CoA + Orthophosphate <=> CoA + Acetyl phosphate (R00230, EC 2.3.1.8). Catalysed by phosphate acetyltransferase: pta (BbuZS7_0602).
* L-Serine => 5,10-Methylenetetrahydromethanopterin. L-Serine + 5,6,7,8-Tetrahydromethanopterin <=> 5,10-Methylenetetrahydromethanopterin + Glycine + H2O (R09099, EC 2.1.2.1). Catalysed by glycine hydroxymethyltransferase: glyA.
* 2-Phospho-D-glycerate <=> 3-Phospho-D-glycerate (R01518, EC 5.4.2.11). Catalysed by 2,3-bisphosphoglycerate-dependent phosphoglycerate mutase: BbuZS7_0678.
